MapMan bin: 24 > 1 > 3 > 1 > 1 > 5
Species: Solanum tuberosum
Database: MapMan bin assignment (Mercator4 v7, UniTato)
Identifier: 24.1.3.1.1.5
Parent bin: Solute transport > primary active transport > ABC-type transporter superfamily > ABC group-1 transporter activities > ABC1 subfamily-B transporter activities

Genes assigned to this bin (1):
- Soltu.DM.09G003130
